Organism: Mus musculus (translated from human by orthology)
Evidence: text mining, prediction, high-throughput screens or automatic expansion of pathway diagrams; not curated as such by hand

Text-mined or predicted regulation:
- Transcription factors without a cited paper, each regulates transcription of [this gene product]: Cebpa, Ctcf, Egr1, Esr1, Foxa1, Hnf4a, Tfap2c, Znf263 [PAZAR, DoRothEA confidence D]; Mbd2 [HOCOMOCO, ReMap, DoRothEA confidence C]; Prdm14, Zfp110, Zfp369 [ReMap, DoRothEA confidence D]

Target: BC034090
Identifier: A0A087WP46